Tetrahydrofolate interconversion in Aaosphaeria arxii CBS 175.79

Class: One-carbon metabolism. Proteins placed by automatic annotation (unreviewed entries).

Member: glycine hydroxymethyltransferase (EC 2.1.2.1). Genes: BU24DRAFT_443597 (A0A6A5XHL1), BU24DRAFT_421444 (A0A6A5XZR6)
  (6R)-5,10-methylene-5,6,7,8-tetrahydrofolate + glycine + H2O = (6S)-5,6,7,8-tetrahydrofolate + L-serine [RHEA:15481]
Member: formate--tetrahydrofolate ligase (EC 6.3.4.3). Genes: BU24DRAFT_377442 (A0A6A5XCQ9)
  (6S)-5,6,7,8-tetrahydrofolate + formate + ATP = (6R)-10-formyltetrahydrofolate + ADP + phosphate [RHEA:20221]
Other members. Genes: BU24DRAFT_418921 (A0A6A5Y195), BU24DRAFT_416865 (A0A6A5Y7D9)
